Pathway: Biosynthesis of various siderophores - Streptomyces tendae
KEGG pathway stee00975
Organism: Streptomyces tendae (Prokaryotes > Bacteria > Actinomycetota > Streptomyces)
Projected from a reference pathway through KEGG orthologs, so not all of it need apply to this organism.
Only part of this genome's gene assignments is listed here.
Class: Metabolism > Biosynthesis of other secondary metabolites

## Reactions
- Links L-Aspartate 4-semialdehyde and L-2,4-Diaminobutanoate. L-Glutamate + L-Aspartate 4-semialdehyde <=> 2-Oxoglutarate + L-2,4-Diaminobutanoate (R06977, EC 2.6.1.76). Catalysed by diaminobutyrate-2-oxoglutarate transaminase: ectB (F3L20_08460).
- Links L-2,4-Diaminobutanoate and 1,3-Diaminopropane. L-2,4-Diaminobutanoate <=> 1,3-Diaminopropane + CO2 (R07650, EC 4.1.1.86). Catalysed by L-2,4-diaminobutyrate decarboxylase: desA (F3L20_27250).
